Organism: Lupinus albus
Source: MapMan bin assignment (PLAZA 5.0)

Subgroup 1 (4):
Lalb_Chr03g0027171, Lalb_Chr19g0137381, Lalb_Chr22g0350201, Lalb_Chr24g0394471

Subgroup 2 (1):
Lalb_Chr25g0286221

MapMan bin: Protein homeostasis > ubiquitin-proteasome system > ubiquitin-fold protein conjugation > SUMO conjugation (sumoylation) > SUMO E3 ligase activities
Identifier: 19.2.2.2.4
Parent bin: Protein homeostasis > ubiquitin-proteasome system > ubiquitin-fold protein conjugation > SUMO conjugation (sumoylation)
Child terms with annotated genes: Protein homeostasis > ubiquitin-proteasome system > ubiquitin-fold protein conjugation > SUMO conjugation (sumoylation) > SUMO E3 ligase activities > E3 ligase (SIZ1) (4); Protein homeostasis > ubiquitin-proteasome system > ubiquitin-fold protein conjugation > SUMO conjugation (sumoylation) > SUMO E3 ligase activities > E3 ligase (HPY2/NSE2) (1)
